Protein homeostasis > ubiquitin-proteasome system > ubiquitin-fold protein conjugation > ubiquitin conjugation (ubiquitylation) > ubiquitin-ligase E3 activities > HECT-type E3 ligase activities > monomeric E3 ubiquitin ligase (HECT)
Tripterygium wilfordii, MapMan bin assignment (PLAZA 5.0)

Identifier: 19.2.2.1.4.1.1
Parent bin: Protein homeostasis > ubiquitin-proteasome system > ubiquitin-fold protein conjugation > ubiquitin conjugation (ubiquitylation) > ubiquitin-ligase E3 activities > HECT-type E3 ligase activities

Genes assigned to this bin (12):
TWI38G1048 TWI63G1257 TWI74G1448 TWI38G0135 TWI12G0371 TWI38G0020 TWI74G1020 TWI56G1479 TWI53G1735 TWI53G0206 TWI31G1474 TWI38G2292
